Organism: Pan troglodytes

Receptors in cell-cell communication lists:
- ITGA4: listed by ConnectomeDB2025; inferred from the human pair; PMID 28913673

Ligand: ADAM29